A KEGG organism pathway
Organism: Geothrix oryzae (Prokaryotes > Bacteria > Acidobacteriota > Geothrix)
Genes are placed on KEGG's reference pathway by orthology. The organism may not use every step.
Only part of this genome's gene assignments is listed here.

[Reactions]
- dTDP-4-oxo-6-deoxy-D-glucose <=> dTDP-4-dehydro-beta-L-rhamnose (R06514, EC 5.1.3.13). Catalysed by dTDP-4-dehydrorhamnose 3,5-epimerase: rfbC (GETHOR_28200).

The pathway described above: Polyketide sugar unit biosynthesis - Geothrix oryzae
KEGG pathway gex00523
Class: Metabolism > Metabolism of terpenoids and polyketides
